Fatty acid beta-oxidation in Paraburkholderia humisilvae

Class: Lipid metabolism. Proteins placed by automatic annotation (unreviewed entries).

Member: 3-hydroxyacyl-CoA dehydrogenase (EC 1.1.1.35). Genes: fadB_1 (LMG29542_01296, A0A6J5D9R6), fadN (LMG29542_03212, A0A6J5DUL9)
  a (3S)-3-hydroxyacyl-CoA + NAD(+) = a 3-oxoacyl-CoA + NADH + H(+) [RHEA:22432]
